superpathway of fermentation (Chlamydomonas reinhardtii) in Pelvetia canaliculata
Subsystem of phaeogem Pelvetia canaliculata, a genome-scale metabolic model of Pelvetia canaliculata. It holds 4 reactions and 13 genes.

1. Ethanol:NAD+ oxidoreductase (ALCOHOL-DEHYDROG-RXN)
   ethanol + NAD+ <-> acetaldehyde + NADH + H+  (cytosol)
   Genes: (P_canaliculata_contig6416_19796_1 and P_canaliculata_contig28_12900_1) or (P_canaliculata_contig731_20868_1) or (P_canaliculata_contig2928_13281_1) or (P_canaliculata_contig17187_8717_1) or (P_canaliculata_contig25588_12130_1) or (P_canaliculata_contig7956_21637_1) or (P_canaliculata_contig9607_23645_1) or (P_canaliculata_contig12117_2758_1)

2. hydrogenase (HYDROG-RXN)
   H2 + 2 an oxidized ferredoxin [iron-sulfur] cluster <-> 2 a reduced ferredoxin [iron-sulfur] cluster + 2 H+  (cytosol)
   Genes: P_canaliculata_contig2163_10689_1

3. Acetyl-CoA:orthophosphate acetyltransferase (PHOSACETYLTRANS-RXN)
   phosphate + acetyl-CoA <-> acetyl phosphate + CoA  (cytosol)
   Genes: (P_canaliculata_contig26953_12541_1) or (P_canaliculata_contig104693_644_1)

4. Acetyl-CoA:formate C-acetyltransferase (PYRUVFORMLY-RXN)
   acetyl-CoA + formate <-> pyruvate + CoA  (cytosol)
   Genes: P_canaliculata_contig128873_3744_1

Genes: P_canaliculata_contig6416_19796_1, P_canaliculata_contig28_12900_1, P_canaliculata_contig731_20868_1, P_canaliculata_contig2928_13281_1, P_canaliculata_contig17187_8717_1, P_canaliculata_contig25588_12130_1, P_canaliculata_contig7956_21637_1, P_canaliculata_contig9607_23645_1, P_canaliculata_contig12117_2758_1, P_canaliculata_contig2163_10689_1, P_canaliculata_contig26953_12541_1, P_canaliculata_contig104693_644_1, P_canaliculata_contig128873_3744_1